Organism: Clohesyomyces aquaticus. Proteins placed by automatic annotation (unreviewed entries).

Other members. Genes: BCR34DRAFT_492502 (A0A1Y1YZ54), BCR34DRAFT_565678 (A0A1Y1ZM62)

Pathway: oxidative phosphorylation (energy metabolism) in Clohesyomyces aquaticus.
